One subsystem of AGORA2 Collinsella aerofaciens ERR2230156, a genome-scale metabolic model of Collinsella aerofaciens ERR2230156, version 2.01: 11 reactions and 12 genes.

- D-Erythrose 4-phosphate + Water + Phosphoenolpyruvate → 2-Dehydro-3-deoxy-D-arabino-heptonate 7-phosphate + hydrogenphosphate in the cytosol. 3-deoxy-D-arabino-heptulosonate 7-phosphate synthetase (EC 4.1.2.15), encoded by unknown gene and ERR2230156.contigs.RAST.CDS.1199 and ERR2230156.contigs.RAST.CDS.1647. MetaNetX MNXR1486.
- 2-Dehydro-3-deoxy-D-arabino-heptonate 7-phosphate → 3-Dehydroquinate + hydrogenphosphate in the cytosol. 3-dehydroquinate synthase (EC 4.2.3.4), encoded by ERR2230156.contigs.RAST.CDS.1645 or ERR2230156.contigs.RAST.CDS.1933. MetaNetX MNXR1594.
- 3-Dehydroquinate → 3-Dehydroshikimate + Water in the cytosol. 3-dehydroquinate dehydratase, irreversible (EC 4.2.1.10), encoded by ERR2230156.contigs.RAST.CDS.1640. MetaNetX MNXR55233.
- 3-Dehydroshikimate + proton + Nicotinamide adenine dinucleotide phosphate - reduced ⇌ Nicotinamide adenine dinucleotide phosphate + Shikimate in the cytosol. shikimate dehydrogenase (EC 1.1.1.25), encoded by ERR2230156.contigs.RAST.CDS.1641. MetaNetX MNXR55917.
- ATP + Shikimate → ADP + proton + Shikimate 5-phosphate in the cytosol. shikimate kinase (EC 2.7.1.71), encoded by ERR2230156.contigs.RAST.CDS.1932. MetaNetX MNXR4842.
- Phosphoenolpyruvate + Shikimate 5-phosphate ⇌ 5-O-(1-Carboxyvinyl)-3-phosphoshikimate + hydrogenphosphate in the cytosol. 3-phosphoshikimate 1-carboxyvinyltransferase (EC 2.5.1.19), encoded by ERR2230156.contigs.RAST.CDS.1644. MetaNetX MNXR4464.
- 5-O-(1-Carboxyvinyl)-3-phosphoshikimate → chorismate + hydrogenphosphate in the cytosol. chorismate synthase (EC 4.2.3.5), encoded by ERR2230156.contigs.RAST.CDS.1643. MetaNetX MNXR1160.
- chorismate → Prephenate in the cytosol. chorismate mutase (EC 5.4.99.5), no gene assigned. MetaNetX MNXR1159.
- L-Arogenate + Oxaloacetate ⇌ L-aspartate + Prephenate in the cytosol. L-arogenate:2-oxoglutarate aminotransferase (EC 2.6.1.57), encoded by ERR2230156.contigs.RAST.CDS.1875. MetaNetX MNXR8691.
- proton + Prephenate → Carbon dioxide + Water + keto-phenylpyruvate in the cytosol. prephenate dehydratase (EC 4.2.1.51), encoded by ERR2230156.contigs.RAST.CDS.1642. MetaNetX MNXR4404.
- 2-Oxoglutarate + L-phenylalanine ⇌ L-glutamate + keto-phenylpyruvate in the cytosol. Phenylalanine Transaminase (EC 2.6.1.1, 2.6.1.42, 2.6.1.5, 2.6.1.57, 2.6.1.58, 2.6.1.9), encoded by ERR2230156.contigs.RAST.CDS.1875 or (unknown gene and ERR2230156.contigs.RAST.CDS.290). Rhea 25155; KEGG R00694; MetaNetX MNXR102631.

Genes: ERR2230156.contigs.RAST.CDS.1643, ERR2230156.contigs.RAST.CDS.1199, ERR2230156.contigs.RAST.CDS.1647, ERR2230156.contigs.RAST.CDS.1645, ERR2230156.contigs.RAST.CDS.1933, ERR2230156.contigs.RAST.CDS.1640, ERR2230156.contigs.RAST.CDS.1875, ERR2230156.contigs.RAST.CDS.290, ERR2230156.contigs.RAST.CDS.1642, ERR2230156.contigs.RAST.CDS.1644, ERR2230156.contigs.RAST.CDS.1641, ERR2230156.contigs.RAST.CDS.1932

Subsystem: Phenylalanine metabolism